One subsystem of 2763644.3 (emmamglass/ProbioticsAndWomensHealth), a genome-scale metabolic model of Zhenpiania hominis: 12 reactions and 13 genes.
The model file names no subsystems; reactions are grouped by the subsystem or pathway that their identifiers have in BiGG, VMH, KEGG or MetaCyc, so a group may be only a fragment of its pathway.
Gene identifiers with a prefix, such as pace:A6070_02180, appear to be sequence matches in KEGG and can belong to other species.

1. Molybdenum Cofactor Biosynthesis Protein 1, EC 4.1.99.18
   H2O + GTP → 8-amino-2,12,12-trihydroxy-4,4a,5a,6,9,10,11,11a,12,12a-decahydro-[1,3,2]dioxaphosphinino[4',5':5,6]pyrano[3,2-g]pteridine 2-oxide + PPi + H+  (cytosol)
   Genes: pace:A6070_02180 or lalw:BTM29_08835 or obj:EIO64_14900 or ttc:FOKN1_0489 or mpy:Mpsy_0101 or gac:GACE_1676

2. Gtp 8,9-Hydrolase, EC 3.5.4.16
   H2O + GTP → Formamidopyrimidine nucleoside triphosphate + H+  (cytosol)
   Genes: euu:ADJ67_04210 or blab:EYS05_15360

3. Formamidopyrimidine Nucleoside Triphosphate Amidohydrolase, EC 3.5.4.16
   H2O + Formamidopyrimidine nucleoside triphosphate ⇌ 2,5-Diaminopyrimidine nucleoside triphosphate + Formate + H+  (cytosol)
   Genes: euu:ADJ67_04210 or blab:EYS05_15360

4. 2,5-Diaminopyrimidine Nucleoside Triphosphate Mutase, EC 3.5.4.16
   2,5-Diaminopyrimidine nucleoside triphosphate ⇌ 2,5-Diamino-6-(5'-triphosphoryl-3',4'-trihydroxy-2'-oxopentyl)- amino-4-oxopyrimidine  (cytosol)
   Genes: euu:ADJ67_04210 or blab:EYS05_15360

5. 2-Amino-4-Hydroxy-6-(Erythro-1,2,3-Trihydroxypropyl) Dihydropteridine Triphosphate Hydrolase, EC 3.5.4.16
   2,5-Diamino-6-(5'-triphosphoryl-3',4'-trihydroxy-2'-oxopentyl)- amino-4-oxopyrimidine → 7,8-Dihydroneopterin 3'-triphosphate + H2O  (cytosol)
   Genes: euu:ADJ67_04210 or blab:EYS05_15360

6. 2-Amino-4-Hydroxy-6-(Erythro-1,2,3-Trihydroxypropyl) Dihydropteridine Triphosphate Phosphohydrolase (Alkaline Optimum), EC 3.1.3.1
   3 H2O + 7,8-Dihydroneopterin 3'-triphosphate → 3 Phosphate + 2 H+ + Dihydroneopterin  (cytosol)
   Genes: bac:BamMC406_4384

7. Dihydroneopterin Aldolase, EC 4.1.2.25
   Dihydroneopterin ⇌ Glycolaldehyde + 6-hydroxymethyl dihydropterin  (cytosol)
   Genes: csci:HDCHBGLK_03410

8. 2-Amino-4-hydroxy-6-hydroxymethyl-7,8-dihydropteridine:4-, EC 2.5.1.15
   6-hydroxymethyl dihydropterin + ABEE ⇌ H2O + Dihydropteroate  (cytosol)
   Genes: blab:EYS05_15350

9. 7,8-dihydrofolate synthetase, EC 6.3.2.12, 6.3.2.17
   ATP + L-Glutamate + Dihydropteroate → ADP + Phosphate + H+ + Dihydrofolate  (cytosol)
   Genes: abut:Ami103574_06075

10. 2-amino-4-hydroxy-6-hydroxymethyldihydropteridine diphosphokinase, EC 2.7.6.3
   ATP + 6-hydroxymethyl dihydropterin ⇌ AMP + 2 H+ + 2-Amino-4-hydroxy-6-hydroxymethyl-7-8-dihydropteridinediphosphate  (cytosol)
   Genes: csci:HDCHBGLK_03410

11. (2-amino-4-hydroxy-7,8-dihydropteridin-6-yl)methyl-diphosphate:4-aminobenzoate 2-amino-4-hydroxydihydropteridine-6-methenyltransferase, EC 2.5.1.15
   ABEE + 2-Amino-4-hydroxy-6-hydroxymethyl-7-8-dihydropteridinediphosphate → Dihydropteroate + PPi  (cytosol)
   Genes: blab:EYS05_15350

12. Dihydroneopterin triphosphate pyrophosphatase, EC 3.6.1.-, 3.6.1.67
   H2O + 7,8-Dihydroneopterin 3'-triphosphate → Dihydroneopterin phosphate + PPi + H+  (cytosol)
   Genes: psf:PSE_2022

Genes: pace:A6070_02180, lalw:BTM29_08835, obj:EIO64_14900, ttc:FOKN1_0489, mpy:Mpsy_0101, gac:GACE_1676, blab:EYS05_15350, abut:Ami103574_06075, csci:HDCHBGLK_03410, euu:ADJ67_04210, blab:EYS05_15360, bac:BamMC406_4384, psf:PSE_2022

Subsystem: Folate biosynthesis